Path2Models BMID000000141114: Terpenoid backbone biosynthesis
Organism: Cyanothece sp. (strain PCC 7424)
20 reactions and 25 genes.
The model assigns no subsystems; reactions are grouped by the KEGG pathway of their KEGG reaction, so a group may be only a fragment of its pathway. Arrows are two-way because the pipeline did not curate directions.

reaction | equation | compartment | EC | gene rule | PMID
MNXR341_i: Acetyl-CoA:acetyl-CoA C-acetyltransferase | CoA + acetoacetyl-CoA(4-) <-> 2 acetyl-CoA(4-) | intracellular | 2.3.1.16, 2.3.1.9 | PCC7424_0494 | -
MNXR1819_i: 1-Deoxy-D-xylulose-5-phosphate pyruvate-lyase (carboxylating) | H(+) + pyruvate + D-glyceraldehyde 3-phosphate <-> CO(2) + 1-deoxy-D-xylulose 5-phosphate(2-) | intracellular | 2.2.1.7 | PCC7424_4569 or MetaCyc_GJP7_4621_MONOMER | -
MNXR1818_i: 1-Deoxy-D-xylulose-5-phosphate isomeroreductase | H(+) + NADPH + 1-deoxy-D-xylulose 5-phosphate(2-) <-> 2-C-methyl-D-erythritol 4-phosphate(2-) + NADP(+) | intracellular | 1.1.1.267 | PCC7424_0289 or MetaCyc_GJP7_290_MONOMER | -
MNXR3483_i: CTP: 2-C-Methyl-D-erythritol 4-phosphate cytidylyltransferase | H(+) + diphosphate(3-) + 4-CDP-2-C-methyl-D-erythritol(2-) <-> H(+) + 2-C-methyl-D-erythritol 4-phosphate(2-) + CTP(3-) | intracellular | 2.7.7.60 | PCC7424_3633 or MetaCyc_GJP7_3678_MONOMER | -
MNXR57608_i: dimethyallyl diphosphate:NADP+ oxidoreductase | Dimethylallyl diphosphate + H2O + NADP(+) <-> H(+) + NADPH + 1-hydroxy-2-methyl-2-(E)-butenyl 4-diphosphate | intracellular | 1.17.1.2 | PCC7424_4926 or MetaCyc_GJP7_4981_MONOMER | -
MNXR57061_i: (E)-4-hydroxy-3-methylbut-2-en-1-yl-diphosphate:oxidized ferredoxin oxidoreductase (hydrating) | H(+) + 2-C-methyl-D-erythritol 2,4-cyclic diphosphate(2-) + 2 reduced ferredoxin <-> 2 oxidized ferredoxin + H2O + 1-hydroxy-2-methyl-2-(E)-butenyl 4-diphosphate | intracellular | 1.17.7.1 | PCC7424_5324 or MetaCyc_GJP7_5381_MONOMER | -
MNXR55241_i: R08210 | Dimethylallyl diphosphate + H2O + NAD(+) <-> H(+) + NADH(2-) + 1-hydroxy-2-methyl-2-(E)-butenyl 4-diphosphate | intracellular | 1.17.1.2 | PCC7424_4926 | -
MNXR57060_i: isopentenyl-diphosphate:NAD(P)+ oxidoreductase | H2O + NADP(+) + Isopentenyl diphosphate <-> H(+) + NADPH + 1-hydroxy-2-methyl-2-(E)-butenyl 4-diphosphate | intracellular | 1.17.1.2 | PCC7424_4926 or MetaCyc_GJP7_4981_MONOMER | -
MNXR55660_i: isopentenyl-diphosphate:NAD+ oxidoreductase | H2O + NAD(+) + Isopentenyl diphosphate <-> H(+) + NADH(2-) + 1-hydroxy-2-methyl-2-(E)-butenyl 4-diphosphate | intracellular | 1.17.1.2 | PCC7424_4926 | -
MNXR56321_i: geranylgeranyl reductase | H(+) + Geranylgeranyl diphosphate + 3 NADPH <-> 3 NADP(+) + Phytyl diphosphate | intracellular | 1.3.1.83 | PCC7424_4276 or MetaCyc_GJP7_502_MONOMER or MetaCyc_GJP7_4326_MONOMER | -
MNXR1102_i: ATP:4-(Cytidine 5'-diphospho)-2-C-methyl-D-erythritol 2-phosphotransferase | H(+) + 4-CDP-2-C-methyl-D-erythritol 2-phosphate + ADP <-> 4-CDP-2-C-methyl-D-erythritol(2-) + ATP | intracellular | 2.7.1.148 | PCC7424_4466 or MetaCyc_GJP7_4516_MONOMER | -
MNXR3474_i: 2-Phospho-4-(cytidine 5'-diphospho)-2-C-methyl-D-erythritol CMP-lyase (cyclizing) | 4-CDP-2-C-methyl-D-erythritol 2-phosphate <-> 2-C-methyl-D-erythritol 2,4-cyclic diphosphate(2-) + CMP | intracellular | 4.6.1.12 | PCC7424_2760 or MetaCyc_GJP7_2795_MONOMER | -
MNXR55657_i: Isopentenyl-diphosphate delta3-delta2-isomerase | Dimethylallyl diphosphate <-> Isopentenyl diphosphate | intracellular | 5.3.3.2 | PCC7424_4607 or MetaCyc_GJP7_4659_MONOMER | -
MNXR55238_i: GPPSYN-RXN | Dimethylallyl diphosphate + Isopentenyl diphosphate <-> Geranyl diphosphate + diphosphate(3-) | intracellular | 2.5.1.1, 2.5.1.10, 2.5.1.29 | PCC7424_0608 | -
MNXR55607_i: Geranyl-diphosphate:isopentenyl-diphosphate geranyltrans-transferase | Geranyl diphosphate + Isopentenyl diphosphate <-> diphosphate(3-) + Farnesyl diphosphate | intracellular | 2.5.1.1, 2.5.1.10, 2.5.1.29 | PCC7424_0608 | -
MNXR55990_i: (2E,6E)-farnesyl-diphosphate:isopentenyl-diphosphate cistransferase (adding 8 isopentenyl units) | Farnesyl diphosphate + 8 Isopentenyl diphosphate <-> 8 diphosphate(3-) + Undecaprenyl diphosphate | intracellular | 2.5.1.31 | PCC7424_0844 or MetaCyc_GJP7_850_MONOMER | -
MNXR55435_i: trans,trans-Farnesyl-diphosphate:isopentenyl-diphosphate farnesyltranstransferase | Farnesyl diphosphate + Isopentenyl diphosphate <-> diphosphate(3-) + Geranylgeranyl diphosphate | intracellular | 2.5.1.29 | PCC7424_0608 | -
MNXR57408_i: geranylgeranyl-diphosphate:isopentenyl-diphosphate transtransferase (adding 5 isopentenyl units) | H(+) + Geranylgeranyl diphosphate + 5 Isopentenyl diphosphate <-> 5 diphosphate(3-) + Solanesyl diphosphate | intracellular | 2.5.1.85 | PCC7424_1227 or MetaCyc_GJP7_1241_MONOMER | -
MNXR57407_i: geranyl-diphosphate:isopentenyl-diphosphate transtransferase (adding 7 isopentenyl units) | H(+) + Geranyl diphosphate + 7 Isopentenyl diphosphate <-> 7 diphosphate(3-) + Solanesyl diphosphate | intracellular | 2.5.1.84 | PCC7424_1227 or MetaCyc_GJP7_1241_MONOMER | -
MNXR55805_i: (2E,6E)-farnesyl-diphosphate:isopentenyl-diphosphate farnesyltranstransferase (adding 5 isopentenyl units) | Farnesyl diphosphate + 5 Isopentenyl diphosphate <-> 5 diphosphate(3-) + all-trans-Octaprenyl diphosphate | intracellular | 2.5.1.90 | MetaCyc_GJP7_1241_MONOMER | -

Genes: PCC7424_0494, PCC7424_4569, MetaCyc_GJP7_4621_MONOMER, PCC7424_0289, MetaCyc_GJP7_290_MONOMER, PCC7424_3633, MetaCyc_GJP7_3678_MONOMER, PCC7424_4466, MetaCyc_GJP7_4516_MONOMER, PCC7424_2760, MetaCyc_GJP7_2795_MONOMER, PCC7424_5324, MetaCyc_GJP7_5381_MONOMER, PCC7424_4926, MetaCyc_GJP7_4981_MONOMER, PCC7424_4607, MetaCyc_GJP7_4659_MONOMER, PCC7424_0608, PCC7424_0844, MetaCyc_GJP7_850_MONOMER, PCC7424_4276, MetaCyc_GJP7_502_MONOMER, MetaCyc_GJP7_4326_MONOMER, PCC7424_1227, MetaCyc_GJP7_1241_MONOMER